Aromatic Acid Breakdown in Mycobacterium aromaticivorans JS19b1 JCM 16368
Subsystem of EMBL GEMs Mycobacterium aromaticivorans JS19b1 JCM 16368, a genome-scale metabolic model of Mycobacterium aromaticivorans JS19b1 JCM 16368. It holds 3 reactions and 3 genes.
The model file names no subsystems; reactions are grouped by the subsystem or pathway that their identifiers have in BiGG, VMH, KEGG or MetaCyc, so a group may be only a fragment of its pathway.

1. HPA permease
   H+ [periplasm] + 3 Hydroxyphenylacetic acid [periplasm] → H+ [cytosol] + 3 Hydroxyphenylacetic acid [cytosol]
   Genes: WP_036342859.1 or WP_036347450.1

2. HPA monooxygenase, EC 1.14.14.9
   H+ + Nicotinamide adenine dinucleotide - reduced + O2 + 3 Hydroxyphenylacetic acid → H2O + Nicotinamide adenine dinucleotide + 3-4-Dihydroxyphenylacetate  (cytosol)

3. Phenylacetic acid transport via outer membrane porin
   Phenylacetic acid [extracellular space] ⇌ Phenylacetic acid [periplasm]
   Genes: WP_081845118.1

Genes: WP_036342859.1, WP_036347450.1, WP_081845118.1